One subsystem of Lelliottia_amnigena_S20_bc20__testmultiplegenomes_RAST_fbamodel_SEED_model (TheMEMOLab/SalmonMicrobialGenomeAtlas_SMGA), a genome-scale metabolic model of Lelliottia amnigena: 14 reactions and 18 genes.
The model file names no subsystems; reactions are grouped by the subsystem or pathway that their identifiers have in BiGG, VMH, KEGG or MetaCyc, so a group may be only a fragment of its pathway.

reaction | equation | compartment | EC | gene rule | PMID
(S)-3-Hydroxyhexadecanoyl-CoA hydro-lyase | (S)-3-Hydroxyhexadecanoyl-CoA <-> H2O + (2E)-Hexadecenoyl-CoA | cytosol_0 | 4.2.1.17, 4.2.1.74 | Lelliottia_amnigena_S20_bc20__testmultiplegenomes.RAST.CDS.3954 or Lelliottia_amnigena_S20_bc20__testmultiplegenomes.RAST.CDS.1086 or Lelliottia_amnigena_S20_bc20__testmultiplegenomes.RAST.CDS.3955 or Lelliottia_amnigena_S20_bc20__testmultiplegenomes.RAST.CDS.3953 or Lelliottia_amnigena_S20_bc20__testmultiplegenomes.RAST.CDS.3952 or Lelliottia_amnigena_S20_bc20__testmultiplegenomes.RAST.CDS.1085 | -
(S)-Hydroxyhexanoyl-CoA:NAD+ oxidoreductase | NAD + (S)-Hydroxyhexanoyl-CoA <-> NADH + H+ + 3-Oxohexanoyl-CoA | cytosol_0 | 1.1.1.211, 1.1.1.35 | Lelliottia_amnigena_S20_bc20__testmultiplegenomes.RAST.CDS.1086 or Lelliottia_amnigena_S20_bc20__testmultiplegenomes.RAST.CDS.3954 or Lelliottia_amnigena_S20_bc20__testmultiplegenomes.RAST.CDS.1085 or Lelliottia_amnigena_S20_bc20__testmultiplegenomes.RAST.CDS.3952 or Lelliottia_amnigena_S20_bc20__testmultiplegenomes.RAST.CDS.3953 or Lelliottia_amnigena_S20_bc20__testmultiplegenomes.RAST.CDS.3955 | -
butanoyl CoA acetyl CoA C butanoyltransferase | Acetyl-CoA + Butyryl-CoA <-> CoA + 3-Oxohexanoyl-CoA | cytosol_0 | 2.3.1.16, 2.3.1.9 | (Lelliottia_amnigena_S20_bc20__testmultiplegenomes.RAST.CDS.3956 or Lelliottia_amnigena_S20_bc20__testmultiplegenomes.RAST.CDS.1083 or Lelliottia_amnigena_S20_bc20__testmultiplegenomes.RAST.CDS.3957 or Lelliottia_amnigena_S20_bc20__testmultiplegenomes.RAST.CDS.1084) or (Lelliottia_amnigena_S20_bc20__testmultiplegenomes.RAST.CDS.2800 or Lelliottia_amnigena_S20_bc20__testmultiplegenomes.RAST.CDS.2801) | -
(S)-Hydroxyhexanoyl-CoA hydro-lyase | (S)-Hydroxyhexanoyl-CoA <-> H2O + (2E)-Hexenoyl-CoA | cytosol_0 | 4.2.1.-, 4.2.1.17, 4.2.1.74 | Lelliottia_amnigena_S20_bc20__testmultiplegenomes.RAST.CDS.3954 or Lelliottia_amnigena_S20_bc20__testmultiplegenomes.RAST.CDS.1086 or Lelliottia_amnigena_S20_bc20__testmultiplegenomes.RAST.CDS.3955 or Lelliottia_amnigena_S20_bc20__testmultiplegenomes.RAST.CDS.3953 or Lelliottia_amnigena_S20_bc20__testmultiplegenomes.RAST.CDS.3952 or Lelliottia_amnigena_S20_bc20__testmultiplegenomes.RAST.CDS.1085 | -
Hexanoyl-CoA:acetyl-CoA C-acyltransferase | Acetyl-CoA + Hexanoyl-CoA <-> CoA + 3-Oxooctanoyl-CoA | cytosol_0 | 2.3.1.16 | Lelliottia_amnigena_S20_bc20__testmultiplegenomes.RAST.CDS.3957 or Lelliottia_amnigena_S20_bc20__testmultiplegenomes.RAST.CDS.1083 or Lelliottia_amnigena_S20_bc20__testmultiplegenomes.RAST.CDS.3956 or Lelliottia_amnigena_S20_bc20__testmultiplegenomes.RAST.CDS.1084 | -
(S)-Hydroxydecanoyl-CoA hydro-lyase | (S)-Hydroxydecanoyl-CoA <-> H2O + (2E)-Decenoyl-CoA | cytosol_0 | 4.2.1.17, 4.2.1.74 | Lelliottia_amnigena_S20_bc20__testmultiplegenomes.RAST.CDS.3952 or Lelliottia_amnigena_S20_bc20__testmultiplegenomes.RAST.CDS.3955 or Lelliottia_amnigena_S20_bc20__testmultiplegenomes.RAST.CDS.3953 or Lelliottia_amnigena_S20_bc20__testmultiplegenomes.RAST.CDS.1085 or Lelliottia_amnigena_S20_bc20__testmultiplegenomes.RAST.CDS.1086 or Lelliottia_amnigena_S20_bc20__testmultiplegenomes.RAST.CDS.3954 | -
(S)-3-Hydroxydodecanoyl-CoA hydro-lyase | (S)-3-Hydroxydodecanoyl-CoA <-> H2O + (2E)-Dodecenoyl-CoA | cytosol_0 | 4.2.1.17, 4.2.1.74 | Lelliottia_amnigena_S20_bc20__testmultiplegenomes.RAST.CDS.1086 or Lelliottia_amnigena_S20_bc20__testmultiplegenomes.RAST.CDS.3954 or Lelliottia_amnigena_S20_bc20__testmultiplegenomes.RAST.CDS.3952 or Lelliottia_amnigena_S20_bc20__testmultiplegenomes.RAST.CDS.3953 or Lelliottia_amnigena_S20_bc20__testmultiplegenomes.RAST.CDS.3955 or Lelliottia_amnigena_S20_bc20__testmultiplegenomes.RAST.CDS.1085 | -
Octanoyl-CoA:acetyl-CoA C-acyltransferase | Acetyl-CoA + Octanoyl-CoA <-> CoA + 3-Oxodecanoyl-CoA | cytosol_0 | 2.3.1.16 | (Lelliottia_amnigena_S20_bc20__testmultiplegenomes.RAST.CDS.3956 or Lelliottia_amnigena_S20_bc20__testmultiplegenomes.RAST.CDS.1083 or Lelliottia_amnigena_S20_bc20__testmultiplegenomes.RAST.CDS.3957 or Lelliottia_amnigena_S20_bc20__testmultiplegenomes.RAST.CDS.1084) or (Lelliottia_amnigena_S20_bc20__testmultiplegenomes.RAST.CDS.1084 or Lelliottia_amnigena_S20_bc20__testmultiplegenomes.RAST.CDS.1083 or Lelliottia_amnigena_S20_bc20__testmultiplegenomes.RAST.CDS.3956 or Lelliottia_amnigena_S20_bc20__testmultiplegenomes.RAST.CDS.3957) | -
myristoyl-CoA:acetylCoA C-myristoyltransferase | Acetyl-CoA + Myristoyl-CoA <-> CoA + 3-Oxopalmitoyl-CoA | cytosol_0 | 2.3.1.155, 2.3.1.16 | Lelliottia_amnigena_S20_bc20__testmultiplegenomes.RAST.CDS.1084 or Lelliottia_amnigena_S20_bc20__testmultiplegenomes.RAST.CDS.1083 or Lelliottia_amnigena_S20_bc20__testmultiplegenomes.RAST.CDS.3956 or Lelliottia_amnigena_S20_bc20__testmultiplegenomes.RAST.CDS.3957 | -
(S)-Hydroxyoctanoyl-CoA hydro-lyase | (S)-Hydroxyoctanoyl-CoA <-> H2O + (2E)-Octenoyl-CoA | cytosol_0 | 4.2.1.17, 4.2.1.74 | Lelliottia_amnigena_S20_bc20__testmultiplegenomes.RAST.CDS.1086 or Lelliottia_amnigena_S20_bc20__testmultiplegenomes.RAST.CDS.3954 or Lelliottia_amnigena_S20_bc20__testmultiplegenomes.RAST.CDS.3952 or Lelliottia_amnigena_S20_bc20__testmultiplegenomes.RAST.CDS.3955 or Lelliottia_amnigena_S20_bc20__testmultiplegenomes.RAST.CDS.3953 or Lelliottia_amnigena_S20_bc20__testmultiplegenomes.RAST.CDS.1085 | -
Decanoyl-CoA:acetyl-CoA C-acyltransferase | Acetyl-CoA + Decanoyl-CoA <-> CoA + 3-Oxododecanoyl-CoA | cytosol_0 | 2.3.1.16 | (Lelliottia_amnigena_S20_bc20__testmultiplegenomes.RAST.CDS.1084 or Lelliottia_amnigena_S20_bc20__testmultiplegenomes.RAST.CDS.3957 or Lelliottia_amnigena_S20_bc20__testmultiplegenomes.RAST.CDS.1083 or Lelliottia_amnigena_S20_bc20__testmultiplegenomes.RAST.CDS.3956) or (Lelliottia_amnigena_S20_bc20__testmultiplegenomes.RAST.CDS.3957 or Lelliottia_amnigena_S20_bc20__testmultiplegenomes.RAST.CDS.3956 or Lelliottia_amnigena_S20_bc20__testmultiplegenomes.RAST.CDS.1083 or Lelliottia_amnigena_S20_bc20__testmultiplegenomes.RAST.CDS.1084) | -
Palmitoyl-CoA hydrolase | H2O + Palmitoyl-CoA -> CoA + H+ + Palmitate | cytosol_0 | 3.1.2.2, 3.1.2.22 | Lelliottia_amnigena_S20_bc20__testmultiplegenomes.RAST.CDS.165 or Lelliottia_amnigena_S20_bc20__testmultiplegenomes.RAST.CDS.170 or Lelliottia_amnigena_S20_bc20__testmultiplegenomes.RAST.CDS.167 or Lelliottia_amnigena_S20_bc20__testmultiplegenomes.RAST.CDS.166 or Lelliottia_amnigena_S20_bc20__testmultiplegenomes.RAST.CDS.168 or Lelliottia_amnigena_S20_bc20__testmultiplegenomes.RAST.CDS.169 | -
(S)-3-Hydroxytetradecanoyl-CoA hydro-lyase | (S)-3-Hydroxytetradecanoyl-CoA <-> H2O + (2E)-Tetradecenoyl-CoA | cytosol_0 | 4.2.1.17, 4.2.1.74 | Lelliottia_amnigena_S20_bc20__testmultiplegenomes.RAST.CDS.1085 or Lelliottia_amnigena_S20_bc20__testmultiplegenomes.RAST.CDS.3953 or Lelliottia_amnigena_S20_bc20__testmultiplegenomes.RAST.CDS.3955 or Lelliottia_amnigena_S20_bc20__testmultiplegenomes.RAST.CDS.3952 or Lelliottia_amnigena_S20_bc20__testmultiplegenomes.RAST.CDS.3954 or Lelliottia_amnigena_S20_bc20__testmultiplegenomes.RAST.CDS.1086 | -
Lauroyl-CoA:acetyl-CoA C-acyltransferase | Acetyl-CoA + Lauroyl-CoA <-> CoA + 3-Oxotetradecanoyl-CoA | cytosol_0 | 2.3.1.16 | (Lelliottia_amnigena_S20_bc20__testmultiplegenomes.RAST.CDS.1084 or Lelliottia_amnigena_S20_bc20__testmultiplegenomes.RAST.CDS.1083 or Lelliottia_amnigena_S20_bc20__testmultiplegenomes.RAST.CDS.3956 or Lelliottia_amnigena_S20_bc20__testmultiplegenomes.RAST.CDS.3957) or (Lelliottia_amnigena_S20_bc20__testmultiplegenomes.RAST.CDS.3956 or Lelliottia_amnigena_S20_bc20__testmultiplegenomes.RAST.CDS.1083 or Lelliottia_amnigena_S20_bc20__testmultiplegenomes.RAST.CDS.3957 or Lelliottia_amnigena_S20_bc20__testmultiplegenomes.RAST.CDS.1084) | -

Genes: Lelliottia_amnigena_S20_bc20__testmultiplegenomes.RAST.CDS.3954, Lelliottia_amnigena_S20_bc20__testmultiplegenomes.RAST.CDS.1086, Lelliottia_amnigena_S20_bc20__testmultiplegenomes.RAST.CDS.3955, Lelliottia_amnigena_S20_bc20__testmultiplegenomes.RAST.CDS.3953, Lelliottia_amnigena_S20_bc20__testmultiplegenomes.RAST.CDS.3952, Lelliottia_amnigena_S20_bc20__testmultiplegenomes.RAST.CDS.1085, Lelliottia_amnigena_S20_bc20__testmultiplegenomes.RAST.CDS.3956, Lelliottia_amnigena_S20_bc20__testmultiplegenomes.RAST.CDS.1083, Lelliottia_amnigena_S20_bc20__testmultiplegenomes.RAST.CDS.3957, Lelliottia_amnigena_S20_bc20__testmultiplegenomes.RAST.CDS.1084, Lelliottia_amnigena_S20_bc20__testmultiplegenomes.RAST.CDS.2800, Lelliottia_amnigena_S20_bc20__testmultiplegenomes.RAST.CDS.2801, Lelliottia_amnigena_S20_bc20__testmultiplegenomes.RAST.CDS.165, Lelliottia_amnigena_S20_bc20__testmultiplegenomes.RAST.CDS.170, Lelliottia_amnigena_S20_bc20__testmultiplegenomes.RAST.CDS.167, Lelliottia_amnigena_S20_bc20__testmultiplegenomes.RAST.CDS.166, Lelliottia_amnigena_S20_bc20__testmultiplegenomes.RAST.CDS.168, Lelliottia_amnigena_S20_bc20__testmultiplegenomes.RAST.CDS.169

Subsystem: Fatty acid elongation